Organism: Dasyornis broadbenti. Proteins placed by automatic annotation (unreviewed entries).

Sub-pathway: isocitrate from oxaloacetate
Step 1 of 2: citrate synthase (unknown stereospecificity) (EC 2.3.3.16); citrate (Si)-synthase (EC 2.3.3.1). Genes: Cs (DASBRO_R05496, A0A7K6HZG0)
  oxaloacetate + acetyl-CoA + H2O = citrate + CoA + H(+) [RHEA:16845]
Step 2 of 2: aconitate hydratase (EC 4.2.1.3). Genes: Aco2 (DASBRO_R11828, A0A7K6HMF5)
  citrate = D-threo-isocitrate [RHEA:10336]

Sub-pathway: succinate from succinyl-CoA (ligase route)
Step 1 of 1: succinate--CoA ligase (ADP-forming) (EC 6.2.1.5). Genes: Sucla2 (DASBRO_R04035, A0A7K6HBS0)
  succinate + ATP + CoA = succinyl-CoA + ADP + phosphate [RHEA:17661]
Step 1 of 1: succinate--CoA ligase (GDP-forming) (EC 6.2.1.4). Genes: Suclg2 (DASBRO_R09602, A0A7K6HCY2)
  GTP + succinate + CoA = succinyl-CoA + GDP + phosphate [RHEA:22120]

Sub-pathway: fumarate from succinate (eukaryal route)
Step 1 of 1: succinate dehydrogenase (EC 1.3.5.1). Genes: Sdhb (DASBRO_R07245, A0A7K6HVT7)
  a quinone + succinate = fumarate + a quinol [RHEA:40523]

Sub-pathway: (S)-malate from fumarate
Step 1 of 1: fumarate hydratase (EC 4.2.1.2). Genes: Fh (DASBRO_R08785, A0A7K6HT40)
  (S)-malate = fumarate + H2O [RHEA:12460]

Pathway: tricarboxylic acid cycle (carbohydrate metabolism) in Dasyornis broadbenti.
